Organism: Calamus simplicifolius
Source: MapMan bin assignment (PLAZA 5.0)

Genes assigned to this bin (1):
- CALSI_Maker00027450

MapMan bin: Lipid metabolism > glycerolipid biosynthesis > phosphatidate > plastidial phosphatidate biosynthesis > dihydroxyacetone phosphate reductase (SFD1)
Identifier: 5.2.1.1.1
Parent bin: Lipid metabolism > glycerolipid biosynthesis > phosphatidate > plastidial phosphatidate biosynthesis
